Organism: Etheostoma spectabile. Proteins placed by automatic annotation (unreviewed entries).

Member: N-acylneuraminate cytidylyltransferase (EC 2.7.7.43). Genes: FQN60_006399 (A0A5J5CL80)
  an N-acylneuraminate + CTP = a CMP-N-acyl-beta-neuraminate + diphosphate [RHEA:11344]

Pathway: N-acetylneuraminate metabolism (amino-sugar metabolism) in Etheostoma spectabile.
